Organism: Bacteroides eggerthii 1_2_48FAA
Category: Metabolite Pathway / Metabolic
Propagated by homology from SMP0000829

Summary:
Serine biosynthesis is a major metabolic pathway in E. coli. Its end product, serine, is not only used in protein synthesis, but also as a precursor for the biosynthesis of glycine, cysteine, tryptophan, and phospholipids. In addition, it directly or indirectly serves as a source of one-carbon units for the biosynthesis of various compounds. The biosynthesis of serine starts with 3-phosphoglyceric acid being metabolized by a NAD driven D-3-phosphoglycerate dehydrogenase / α-ketoglutarate reductase resulting in the release of a NADH, a hydrogen ion and a phosphohydroxypyruvic acid. The latter compound then interacts with an L-glutamic acid through a 3-phosphoserine aminotransferase / phosphohydroxythreonine aminotransferase resulting in oxoglutaric acid and DL-D-phosphoserine. The DL-D-phosphoserine can also be imported into the cytoplasm through a phosphonate ABC transporter. The DL-D-phosphoserine is dephosphorylated by interacting with a water molecule through a phosphoserine phosphatase resulting in the release of a phosphate and an L-serine L-serine is then metabolized by being dehydrated through either a L-serine dehydratase 2 or a L-serine dehydratase 1 resulting in the release of a water molecule, a hydrogen ion and a 2-aminoacrylic acid. The latter compound is an isomer of a 2-iminopropanoate which reacts spontaneously with a water molecule and a hydrogen ion resulting in the release of Ammonium and pyruvic acid. Pyruvic acid then interacts with a coenzyme A through a NAD driven pyruvate dehydrogenase complex resulting in the release of a NADH, a carbon dioxide and an acetyl-CoA.

Reactions among these elements:
1. 2-Aminoacrylic acid => 2-iminopropanoate
2. 2-iminopropanoate + Water + Hydrogen Ion => Ammonium + Pyruvic acid
3. NAD + Coenzyme A + Pyruvic acid => Acetyl-CoA + Carbon dioxide + NADH
4. DL-O-Phosphoserine + Water => Phosphate + L-Serine; catalyst: phosphoserine phosphatase

Proteins:
Phosphoserine aminotransferase; Phosphoserine phosphatase; ABC transporter; Pyruvate dehydrogenase

Genes in the diagram:
HMPREF1016_03385, HMPREF1016_02032

Compounds and other labels in the diagram:
2-Aminoacrylic acid; 2-iminopropanoate; 3-Phosphoglyceric acid; 4Fe-4S; ABC Transporter; Acetyl-CoA; Adenosine diphosphate; Adenosine triphosphate; Ammonium; Carbon dioxide; Coenzyme A; DL-O-Phosphoserine; Hydrogen Ion; L-Glutamic acid; L-Serine; NAD; NADH; Oxoglutaric acid; Phosphate; Phosphohydroxypyruvic acid; Pyruvic acid; Water

Pathway: Serine Biosynthesis and Metabolism (SMP0323946, PW329634)